A KEGG organism pathway
Organism: Dyadobacter sandarakinus (Prokaryotes > Bacteria > Bacteroidota > Dyadobacter)
Projected from a reference pathway through KEGG orthologs, so not all of it need apply to this organism.
Only part of this genome's gene assignments is listed here.

Reactions:
* Acetyl-CoA <=> Acetoacetyl-CoA. 2 Acetyl-CoA <=> CoA + Acetoacetyl-CoA (R00238, EC 2.3.1.9). Catalysed by acetyl-CoA C-acetyltransferase: HWI92_09105.
* (S)-3-Hydroxy-3-methylglutaryl-CoA => Acetoacetate + Acetyl-CoA. (S)-3-Hydroxy-3-methylglutaryl-CoA <=> Acetyl-CoA + Acetoacetate (R01360, EC 4.1.3.4). Catalysed by hydroxymethylglutaryl-CoA lyase: HWI92_15790.
* Acetoacetate => Acetoacetyl-CoA. ATP + Acetoacetate + CoA <=> AMP + Diphosphate + Acetoacetyl-CoA (R01357, EC 6.2.1.16). Catalysed by acetoacetyl-CoA synthetase: HWI92_18230.
* Succinate <=> Fumarate. Quinone + Succinate <=> Hydroquinone + Fumarate (R02164, EC 1.3.5.1). Catalysed by succinate dehydrogenase flavoprotein subunit: HWI92_17995; succinate dehydrogenase iron-sulfur subunit: HWI92_17990.
* Pyruvate => (S)-2-Acetolactate. (S)-2-Acetolactate + CO2 <=> 2 Pyruvate (R00226, EC 2.2.1.6). Catalysed by acetolactate synthase I/II/III large subunit: ilvB (HWI92_19605); acetolactate synthase I/III small subunit: ilvN (HWI92_19600).
* (S)-3-Hydroxybutanoyl-CoA <=> Acetoacetyl-CoA. (S)-3-Hydroxybutanoyl-CoA + NAD+ <=> Acetoacetyl-CoA + NADH + H+ (R01975, EC 1.1.1.35). Catalysed by 3-hydroxyacyl-CoA dehydrogenase: HWI92_18705.
* (S)-3-Hydroxybutanoyl-CoA <=> Acetoacetyl-CoA. (S)-3-Hydroxybutanoyl-CoA + NADP+ <=> Acetoacetyl-CoA + NADPH + H+ (R01976, EC 1.1.1.157). Catalysed by 3-hydroxybutyryl-CoA dehydrogenase: HWI92_10065.

The pathway described above: Butanoate metabolism - Dyadobacter sandarakinus
KEGG pathway dsn00650
Class: Metabolism > Carbohydrate metabolism
